Organism: gamma proteobacterium SS-5, genome GCA_009497875.2 (Gammaproteobacteria); 8 of 12 orthologous groups of one pathway present.

- AtpA, FoF1-type ATP synthase, alpha subunit (COG0056; EC 7.1.2.2): D5125_07220 (QFY89290.1, 513 aa)
- AtpD, FoF1-type ATP synthase, beta subunit (COG0055; EC 7.1.2.2): D5125_07210 (QFY89288.1, 455 aa)
- AtpG, FoF1-type ATP synthase, gamma subunit (COG0224; EC 7.1.2.2): D5125_07215 (QFY89289.1, 288 aa)
- AtpH, FoF1-type ATP synthase, delta subunit (COG0712; EC 7.1.2.2): D5125_07225 (QFY89291.1, 179 aa)
- AtpC, FoF1-type ATP synthase, epsilon subunit (COG0355; EC 7.1.2.2): D5125_07205 (QFY89287.1, 140 aa)
- AtpB, FoF1-type ATP synthase, membrane subunit a (COG0356; EC 7.1.2.2): D5125_07240 (QFY89294.1, 284 aa)
- AtpF, FoF1-type ATP synthase, membrane subunit b or b' (COG0711; EC 7.1.2.2): D5125_07230 (QFY89292.1, 156 aa)
- AtpE, FoF1-type ATP synthase, membrane subunit c/Archaeal/vacuolar-type H+-ATPase, subunit K (COG0636; EC 7.1.2.2): D5125_00245 (QFY88033.1, 148 aa), D5125_07235 (QFY89293.1, 77 aa)
Not found in this genome: AtpI (COG3312), AtpZ (COG5336), Atp1 (COG5756), AtpR (COG5757)

Pathway or system: FoF1-type ATP synthase.
